Type III secretion system in Capsulimonas corticalis AX-7

Genome GCF_003574315.2 (Other_Bacteria); 6 of 37 orthologous groups present.

- MltE, Lytic murein transglycosylase or regulatory protein (may contain LysM/invasin domain), includes type III secretion system proteins IagB/IpgF/YsaH (COG0741): D5261_RS15035 (WP_119320509.1, 241 aa)
- SctL, Flagellar biosynthesis/Type III secretion system stator protein FliH/YscL/OrgB/HrpE, SctL family (COG1317): D5261_RS15050 (WP_119320506.1, 247 aa)
- SctN, Flagellar biosynthesis/Type III secretion system ATPase FliI/YscN/InvC/EscN, SctN family (COG1157): D5261_RS15045 (WP_119320507.1, 455 aa)
- SctQ, Flagellar biosynthesis/Type III secretion system protein FliN/YscQ/SpaO/HrcQ, SctQ family (COG1886): D5261_RS24335 (WP_119319537.1, 220 aa)
- YlqH, Type III secretion system substrate exporter, FlhB-like (COG2257): D5261_RS19775 (WP_119324108.1, 93 aa)
- YopM, Type III secretion system effector YopM, contains leucine-rich repeats (COG4886): D5261_RS16875 (WP_119322427.1, 367 aa)
Not found in this genome: FlgN (COG3418), LcrH (COG6021), LcrQ (COG6030), SctA (COG6009), SctB (COG6010), SctD (COG6011), SctE (COG5613), SctF (COG6012), SctG (COG3126), SctI (COG6013), SctJ (COG4669), SctK (COG6014), SctO (COG6015), SctP (COG6016), SctR (COG4790), SctS (COG4794), SctT (COG4791), SctU (COG4792), SctV (COG4789), SctW (COG6017), SycN (COG6023), TyeA (COG6024), YopE (COG6025), YopH (COG5599), YopP (COG6026), YopR (COG6028), YopT (COG6029), YscB (COG6020), YscE (COG6019), YscG (COG6018), YscX (COG6022)
